Fatty acid biosynthesis - Thermothielavioides terrestris
KEGG pathway ttt00061
Organism: Thermothielavioides terrestris (Eukaryotes > Fungi > Ascomycetes > Sordariomycetes)
The steps and any description are KEGG's general ones. This genome's genes are matched to them by orthology.
Class: Metabolism > Lipid metabolism

Fatty acid biosynthesis, elongation (module M00083, complete in this genome):
1) Acetyl-[acyl-carrier protein] + Malonyl-[acyl-carrier protein] => Acetoacetyl-[acp]. Acetyl-[acyl-carrier protein] + Malonyl-[acyl-carrier protein] <=> Acetoacetyl-[acp] + CO2 + Acyl-carrier protein (R04355, EC 2.3.1.179, 2.3.1.86). Catalysed by fatty acid synthase subunit alpha, fungi type: THITE_2122453; 3-oxoacyl-[acyl-carrier-protein] synthase II: THITE_13940, THITE_2119781.
2) Acetoacetyl-[acp] <=> (3R)-3-Hydroxybutanoyl-[acyl-carrier protein]. (3R)-3-Hydroxybutanoyl-[acyl-carrier protein] + NADP+ <=> Acetoacetyl-[acp] + NADPH + H+ (R04533, EC 1.1.1.100, 2.3.1.86). Catalysed by 3-oxoacyl-[acyl-carrier protein] reductase: THITE_2024785, THITE_2082061, THITE_2130018; fatty acid synthase subunit alpha, fungi type: THITE_2122453.
3) (3R)-3-Hydroxybutanoyl-[acyl-carrier protein] <=> But-2-enoyl-[acyl-carrier protein]. (3R)-3-Hydroxybutanoyl-[acyl-carrier protein] <=> But-2-enoyl-[acyl-carrier protein] + H2O (R04428, EC 2.3.1.86). Catalysed by fatty acid synthase subunit beta, fungi type: THITE_2122457.
4) But-2-enoyl-[acyl-carrier protein] <=> Butyryl-[acp]. Butyryl-[acp] + NADP+ <=> But-2-enoyl-[acyl-carrier protein] + NADPH + H+ (R04430, EC 2.3.1.86, 1.3.1.-). Catalysed by fatty acid synthase subunit beta, fungi type: THITE_2122457; mitochondrial enoyl-[acyl-carrier protein] reductase / trans-2-enoyl-CoA reductase: THITE_2111907.
5) Butyryl-[acp] + Malonyl-[acyl-carrier protein] => 3-Oxohexanoyl-[acp]. Butyryl-[acp] + Malonyl-[acyl-carrier protein] <=> 3-Oxohexanoyl-[acp] + CO2 + Acyl-carrier protein (R04952, EC 2.3.1.179, 2.3.1.86). Catalysed by fatty acid synthase subunit alpha, fungi type: THITE_2122453; 3-oxoacyl-[acyl-carrier-protein] synthase II: THITE_13940, THITE_2119781.
6) 3-Oxohexanoyl-[acp] <=> (3R)-3-Hydroxyhexanoyl-[acyl-carrier protein]. (3R)-3-Hydroxyhexanoyl-[acyl-carrier protein] + NADP+ <=> 3-Oxohexanoyl-[acp] + NADPH + H+ (R04953, EC 1.1.1.100, 2.3.1.86). Catalysed by 3-oxoacyl-[acyl-carrier protein] reductase: THITE_2024785, THITE_2082061, THITE_2130018; fatty acid synthase subunit alpha, fungi type: THITE_2122453.
7) (3R)-3-Hydroxyhexanoyl-[acyl-carrier protein] <=> trans-Hex-2-enoyl-[acp]. (3R)-3-Hydroxyhexanoyl-[acyl-carrier protein] <=> trans-Hex-2-enoyl-[acp] + H2O (R04954, EC 2.3.1.86). Catalysed by fatty acid synthase subunit beta, fungi type: THITE_2122457.
8) trans-Hex-2-enoyl-[acp] <=> Hexanoyl-[acp]. Hexanoyl-[acp] + NADP+ <=> trans-Hex-2-enoyl-[acp] + NADPH + H+ (R04956, EC 2.3.1.86, 1.3.1.-). Catalysed by fatty acid synthase subunit beta, fungi type: THITE_2122457; mitochondrial enoyl-[acyl-carrier protein] reductase / trans-2-enoyl-CoA reductase: THITE_2111907.
9) Hexanoyl-[acp] + Malonyl-[acyl-carrier protein] => 3-Oxooctanoyl-[acp]. Hexanoyl-[acp] + Malonyl-[acyl-carrier protein] <=> 3-Oxooctanoyl-[acp] + CO2 + Acyl-carrier protein (R04957, EC 2.3.1.179, 2.3.1.86). Catalysed by fatty acid synthase subunit alpha, fungi type: THITE_2122453; 3-oxoacyl-[acyl-carrier-protein] synthase II: THITE_13940, THITE_2119781.
10) 3-Oxooctanoyl-[acp] <=> (3R)-3-Hydroxyoctanoyl-[acyl-carrier protein]. (3R)-3-Hydroxyoctanoyl-[acyl-carrier protein] + NADP+ <=> 3-Oxooctanoyl-[acp] + NADPH + H+ (R04536, EC 1.1.1.100, 2.3.1.86). Catalysed by 3-oxoacyl-[acyl-carrier protein] reductase: THITE_2024785, THITE_2082061, THITE_2130018; fatty acid synthase subunit alpha, fungi type: THITE_2122453.
11) (3R)-3-Hydroxyoctanoyl-[acyl-carrier protein] <=> trans-Oct-2-enoyl-[acp]. (3R)-3-Hydroxyoctanoyl-[acyl-carrier protein] <=> trans-Oct-2-enoyl-[acp] + H2O (R04537, EC 2.3.1.86). Catalysed by fatty acid synthase subunit beta, fungi type: THITE_2122457.
12) trans-Oct-2-enoyl-[acp] <=> Octanoyl-[acp]. Octanoyl-[acp] + NADP+ <=> trans-Oct-2-enoyl-[acp] + NADPH + H+ (R04959, EC 2.3.1.86, 1.3.1.-). Catalysed by fatty acid synthase subunit beta, fungi type: THITE_2122457; mitochondrial enoyl-[acyl-carrier protein] reductase / trans-2-enoyl-CoA reductase: THITE_2111907.
13) Octanoyl-[acp] + Malonyl-[acyl-carrier protein] => 3-Oxodecanoyl-[acp]. Octanoyl-[acp] + Malonyl-[acyl-carrier protein] <=> 3-Oxodecanoyl-[acp] + CO2 + Acyl-carrier protein (R04960, EC 2.3.1.179, 2.3.1.86). Catalysed by fatty acid synthase subunit alpha, fungi type: THITE_2122453; 3-oxoacyl-[acyl-carrier-protein] synthase II: THITE_13940, THITE_2119781.
14) 3-Oxodecanoyl-[acp] <=> (3R)-3-Hydroxydecanoyl-[acyl-carrier protein]. (3R)-3-Hydroxydecanoyl-[acyl-carrier protein] + NADP+ <=> 3-Oxodecanoyl-[acp] + NADPH (R04534, EC 1.1.1.100, 2.3.1.86). Catalysed by 3-oxoacyl-[acyl-carrier protein] reductase: THITE_2024785, THITE_2082061, THITE_2130018; fatty acid synthase subunit alpha, fungi type: THITE_2122453.
15) (3R)-3-Hydroxydecanoyl-[acyl-carrier protein] <=> trans-Dec-2-enoyl-[acp]. (3R)-3-Hydroxydecanoyl-[acyl-carrier protein] <=> trans-Dec-2-enoyl-[acp] + H2O (R04535, EC 2.3.1.86). Catalysed by fatty acid synthase subunit beta, fungi type: THITE_2122457.
16) trans-Dec-2-enoyl-[acp] <=> Decanoyl-[acp]. Decanoyl-[acp] + NADP+ <=> trans-Dec-2-enoyl-[acp] + NADPH + H+ (R04962, EC 2.3.1.86, 1.3.1.-). Catalysed by fatty acid synthase subunit beta, fungi type: THITE_2122457; mitochondrial enoyl-[acyl-carrier protein] reductase / trans-2-enoyl-CoA reductase: THITE_2111907.
17) Decanoyl-[acp] + Malonyl-[acyl-carrier protein] => 3-Oxododecanoyl-[acp]. Decanoyl-[acp] + Malonyl-[acyl-carrier protein] <=> 3-Oxododecanoyl-[acp] + CO2 + Acyl-carrier protein (R04963, EC 2.3.1.179, 2.3.1.86). Catalysed by fatty acid synthase subunit alpha, fungi type: THITE_2122453; 3-oxoacyl-[acyl-carrier-protein] synthase II: THITE_13940, THITE_2119781.
18) 3-Oxododecanoyl-[acp] <=> (3R)-3-Hydroxydodecanoyl-[acyl-carrier protein]. (3R)-3-Hydroxydodecanoyl-[acyl-carrier protein] + NADP+ <=> 3-Oxododecanoyl-[acp] + NADPH + H+ (R04964, EC 1.1.1.100, 2.3.1.86). Catalysed by 3-oxoacyl-[acyl-carrier protein] reductase: THITE_2024785, THITE_2082061, THITE_2130018; fatty acid synthase subunit alpha, fungi type: THITE_2122453.
19) (3R)-3-Hydroxydodecanoyl-[acyl-carrier protein] <=> trans-Dodec-2-enoyl-[acp]. (3R)-3-Hydroxydodecanoyl-[acyl-carrier protein] <=> trans-Dodec-2-enoyl-[acp] + H2O (R04965, EC 2.3.1.86). Catalysed by fatty acid synthase subunit beta, fungi type: THITE_2122457.
20) trans-Dodec-2-enoyl-[acp] <=> Dodecanoyl-[acyl-carrier protein]. Dodecanoyl-[acyl-carrier protein] + NADP+ <=> trans-Dodec-2-enoyl-[acp] + NADPH + H+ (R04725, EC 2.3.1.86, 1.3.1.-). Catalysed by fatty acid synthase subunit beta, fungi type: THITE_2122457; mitochondrial enoyl-[acyl-carrier protein] reductase / trans-2-enoyl-CoA reductase: THITE_2111907.
21) Dodecanoyl-[acyl-carrier protein] + Malonyl-[acyl-carrier protein] => 3-Oxotetradecanoyl-[acp]. Dodecanoyl-[acyl-carrier protein] + Malonyl-[acyl-carrier protein] <=> 3-Oxotetradecanoyl-[acp] + CO2 + Acyl-carrier protein (R04726, EC 2.3.1.179, 2.3.1.86). Catalysed by fatty acid synthase subunit alpha, fungi type: THITE_2122453; 3-oxoacyl-[acyl-carrier-protein] synthase II: THITE_13940, THITE_2119781.
22) 3-Oxotetradecanoyl-[acp] <=> (3R)-3-Hydroxytetradecanoyl-[acyl-carrier protein]. (3R)-3-Hydroxytetradecanoyl-[acyl-carrier protein] + NADP+ <=> 3-Oxotetradecanoyl-[acp] + NADPH + H+ (R04566, EC 1.1.1.100, 2.3.1.86). Catalysed by 3-oxoacyl-[acyl-carrier protein] reductase: THITE_2024785, THITE_2082061, THITE_2130018; fatty acid synthase subunit alpha, fungi type: THITE_2122453.
23) (3R)-3-Hydroxytetradecanoyl-[acyl-carrier protein] <=> trans-Tetradec-2-enoyl-[acp]. (3R)-3-Hydroxytetradecanoyl-[acyl-carrier protein] <=> trans-Tetradec-2-enoyl-[acp] + H2O (R04568, EC 2.3.1.86). Catalysed by fatty acid synthase subunit beta, fungi type: THITE_2122457.
24) trans-Tetradec-2-enoyl-[acp] <=> Tetradecanoyl-[acp]. Tetradecanoyl-[acp] + NADP+ <=> trans-Tetradec-2-enoyl-[acp] + NADPH + H+ (R04967, EC 2.3.1.86, 1.3.1.-). Catalysed by fatty acid synthase subunit beta, fungi type: THITE_2122457; mitochondrial enoyl-[acyl-carrier protein] reductase / trans-2-enoyl-CoA reductase: THITE_2111907.
25) Tetradecanoyl-[acp] + Malonyl-[acyl-carrier protein] => 3-Oxohexadecanoyl-[acp]. Tetradecanoyl-[acp] + Malonyl-[acyl-carrier protein] <=> 3-Oxohexadecanoyl-[acp] + CO2 + Acyl-carrier protein (R04968, EC 2.3.1.179, 2.3.1.86). Catalysed by fatty acid synthase subunit alpha, fungi type: THITE_2122453; 3-oxoacyl-[acyl-carrier-protein] synthase II: THITE_13940, THITE_2119781.
26) 3-Oxohexadecanoyl-[acp] <=> (3R)-3-Hydroxypalmitoyl-[acyl-carrier protein]. (3R)-3-Hydroxypalmitoyl-[acyl-carrier protein] + NADP+ <=> 3-Oxohexadecanoyl-[acp] + NADPH + H+ (R04543, EC 1.1.1.100, 2.3.1.86). Catalysed by 3-oxoacyl-[acyl-carrier protein] reductase: THITE_2024785, THITE_2082061, THITE_2130018; fatty acid synthase subunit alpha, fungi type: THITE_2122453.
27) (3R)-3-Hydroxypalmitoyl-[acyl-carrier protein] <=> trans-Hexadec-2-enoyl-[acp]. (3R)-3-Hydroxypalmitoyl-[acyl-carrier protein] <=> trans-Hexadec-2-enoyl-[acp] + H2O (R04544, EC 2.3.1.86). Catalysed by fatty acid synthase subunit beta, fungi type: THITE_2122457.
28) trans-Hexadec-2-enoyl-[acp] <=> Hexadecanoyl-[acp]. Hexadecanoyl-[acp] + NADP+ <=> trans-Hexadec-2-enoyl-[acp] + NADPH + H+ (R04970, EC 2.3.1.86, 1.3.1.-). Catalysed by fatty acid synthase subunit beta, fungi type: THITE_2122457; mitochondrial enoyl-[acyl-carrier protein] reductase / trans-2-enoyl-CoA reductase: THITE_2111907.

Fatty acid biosynthesis, initiation (module M00082, complete in this genome):
1) Acetyl-CoA <=> Malonyl-CoA. ATP + Acetyl-CoA + HCO3- <=> ADP + Orthophosphate + Malonyl-CoA (R00742, EC 6.4.1.2). Catalysed by acetyl-CoA carboxylase / biotin carboxylase 1: THITE_2118299.
2) Malonyl-CoA => Malonyl-[acyl-carrier protein]. Malonyl-CoA + Acyl-carrier protein <=> CoA + Malonyl-[acyl-carrier protein] (R01626, EC 2.3.1.39, 2.3.1.86). Catalysed by [acyl-carrier-protein] S-malonyltransferase: THITE_2110824; fatty acid synthase subunit beta, fungi type: THITE_2122457.
3) From the substrate of step 1: Acetyl-CoA => Acetyl-[acyl-carrier protein]. Acetyl-CoA + Acyl-carrier protein <=> CoA + Acetyl-[acyl-carrier protein] (R01624, EC 2.3.1.86). Catalysed by fatty acid synthase subunit beta, fungi type: THITE_2122457.
4) Acetyl-[acyl-carrier protein] + Malonyl-[acyl-carrier protein] => Acetoacetyl-[acp]. Reaction R04355 (THITE_2122453, THITE_13940, THITE_2119781), as in step 1 of module M00083.

Further reactions:
Hexadecanoic acid => Palmitoyl-CoA. ATP + Hexadecanoic acid + CoA <=> AMP + Palmitoyl-CoA + Diphosphate (R01280, EC 6.2.1.3). Catalysed by long-chain-fatty-acid---CoA ligase: THITE_2109696, THITE_2115832, THITE_2124471.
Acyl-[acyl-carrier protein] + Malonyl-[acyl-carrier protein] => 3-Oxoacyl-[acyl-carrier protein]. Acyl-[acyl-carrier protein] + Malonyl-[acyl-carrier protein] <=> 3-Oxoacyl-[acyl-carrier protein] + CO2 + Acyl-carrier protein (R02768, EC 2.3.1.179). Catalysed by 3-oxoacyl-[acyl-carrier-protein] synthase II: THITE_13940, THITE_2119781.
3-Oxoacyl-[acyl-carrier protein] <=> (3R)-3-Hydroxyacyl-[acyl-carrier protein]. (3R)-3-Hydroxyacyl-[acyl-carrier protein] + NADP+ <=> 3-Oxoacyl-[acyl-carrier protein] + NADPH + H+ (R02767, EC 1.1.1.100). Catalysed by 3-oxoacyl-[acyl-carrier protein] reductase: THITE_2024785, THITE_2082061, THITE_2130018.
trans-2,3-Dehydroacyl-[acyl-carrier protein] <=> Acyl-[acyl-carrier protein]. Acyl-[acyl-carrier protein] + NADP+ <=> trans-2,3-Dehydroacyl-[acyl-carrier protein] + NADPH + H+ (R01404, EC 1.3.1.-). Catalysed by fatty acid synthase subunit beta, fungi type: THITE_2122457; mitochondrial enoyl-[acyl-carrier protein] reductase / trans-2-enoyl-CoA reductase: THITE_2111907.
Hexadecanoyl-[acp] + Malonyl-[acyl-carrier protein] => 3-Oxostearoyl-[acp]. Hexadecanoyl-[acp] + Malonyl-[acyl-carrier protein] <=> 3-Oxostearoyl-[acp] + Acyl-carrier protein + CO2 (R07762, EC 2.3.1.179). Catalysed by 3-oxoacyl-[acyl-carrier-protein] synthase II: THITE_13940, THITE_2119781.
3-Oxostearoyl-[acp] <=> (3R)-3-Hydroxyoctadecanoyl-[acyl-carrier protein]. 3-Oxostearoyl-[acp] + NADPH + H+ <=> (3R)-3-Hydroxyoctadecanoyl-[acyl-carrier protein] + NADP+ (R07763, EC 1.1.1.100). Catalysed by 3-oxoacyl-[acyl-carrier protein] reductase: THITE_2024785, THITE_2082061, THITE_2130018.
Hexadecanoyl-[acp] => Palmitoyl-CoA. Hexadecanoyl-[acp] + CoA <=> Palmitoyl-CoA + Acyl-carrier protein (R10700, EC 2.3.1.86). Catalysed by fatty acid synthase subunit beta, fungi type: THITE_2122457.
Long-chain fatty acid => Long-chain acyl-CoA. ATP + Long-chain fatty acid + CoA <=> AMP + Diphosphate + Long-chain acyl-CoA (R00390, EC 6.2.1.3). Catalysed by long-chain-fatty-acid---CoA ligase: THITE_2109696, THITE_2115832, THITE_2124471.
Malonyl-CoA + Acetyl-CoA => Long-chain acyl-CoA. Acetyl-CoA + n Malonyl-CoA + 2n NADPH + 4n H+ <=> Long-chain acyl-CoA + n CoA + n CO2 + 2n NADP+ + n H2O (R05190, EC 2.3.1.86). Catalysed by fatty acid synthase subunit alpha, fungi type: THITE_2122453; fatty acid synthase subunit beta, fungi type: THITE_2122457.
Malonate => Malonyl-CoA. ATP + Malonate + CoA <=> AMP + Diphosphate + Malonyl-CoA (R12300, EC 6.2.1.76, 6.2.1.-). Catalysed by malonyl-CoA/methylmalonyl-CoA synthetase: THITE_2121359.

Other genes on the map:
THITE_2116306: hypothetical protein [K03955]

Compounds on the reference map, across all species:
Acetyl-CoA; Malonyl-CoA; Palmitoyl-CoA; Acyl-[acyl-carrier protein]; Acyl-carrier protein; Hexadecanoic acid; Malonate; Long-chain fatty acid; 3-Oxoacyl-[acyl-carrier protein]; trans-2,3-Dehydroacyl-[acyl-carrier protein]; (9Z)-Octadecenoic acid; Oleoyl-[acyl-carrier protein]; Malonyl-[acyl-carrier protein]; (3R)-3-Hydroxyacyl-[acyl-carrier protein]; Octadecanoic acid; Decanoic acid; Dodecanoic acid; Long-chain acyl-CoA; Acetyl-[acyl-carrier protein]; Octadecanoyl-[acyl-carrier protein]; cis-Dec-3-enoyl-[acp]; But-2-enoyl-[acyl-carrier protein]; (3R)-3-Hydroxybutanoyl-[acyl-carrier protein]; (3R)-3-Hydroxydecanoyl-[acyl-carrier protein]; (3R)-3-Hydroxyoctanoyl-[acyl-carrier protein]; (3R)-3-Hydroxypalmitoyl-[acyl-carrier protein]; (3R)-3-Hydroxytetradecanoyl-[acyl-carrier protein]; Dodecanoyl-[acyl-carrier protein]; Acetoacetyl-[acp]; Butyryl-[acp]; 3-Oxohexanoyl-[acp]; (3R)-3-Hydroxyhexanoyl-[acyl-carrier protein]; trans-Hex-2-enoyl-[acp]; Hexanoyl-[acp]; 3-Oxooctanoyl-[acp]; trans-Oct-2-enoyl-[acp]; Octanoyl-[acp]; 3-Oxodecanoyl-[acp]; trans-Dec-2-enoyl-[acp]; Decanoyl-[acp]; 3-Oxododecanoyl-[acp]; (3R)-3-Hydroxydodecanoyl-[acyl-carrier protein]; trans-Dodec-2-enoyl-[acp]; 3-Oxotetradecanoyl-[acp]; trans-Tetradec-2-enoyl-[acp]; Tetradecanoyl-[acp]; 3-Oxohexadecanoyl-[acp]; trans-Hexadec-2-enoyl-[acp]; Hexadecanoyl-[acp]; Octanoic acid; Tetradecanoic acid; (9Z)-Hexadecenoic acid; 3-Oxostearoyl-[acp]; (3R)-3-Hydroxyoctadecanoyl-[acyl-carrier protein]; (2E)-Octadecenoyl-[acp]; Hexadecenoyl-[acyl-carrier protein]; Long-chain acyl-[acyl-carrier protein]; n-7 Unsaturated acyl-[acyl-carrier protein]

Modules complete in this genome:
beta-Oxidation, acyl-CoA synthesis (M00086)
Fatty acid biosynthesis, initiation (M00082)
Fatty acid biosynthesis, elongation (M00083)

Related pathways:
Citrate cycle (TCA cycle); Fatty acid elongation; Fatty acid degradation; beta-Alanine metabolism; Glycerolipid metabolism; Glycerophospholipid metabolism; Pyruvate metabolism; Lipoic acid metabolism
